TCA cycle II (plants and fungi)

Organism: Triticum urartu
Source: WheataCyc enzyme list, placed on PMN pathways by enzyme name (computationally predicted pathway/genome database)

Reactions in order:
1. fumarate + H2O <=> (S)-malate (EC 4.2.1.2; FUMHYDR-RXN)
   enzyme: fumarase C, encoded by TuG1812G0400001818.01
   follows step 9
2. (S)-malate + NAD+ <=> oxaloacetate + NADH + H+ (EC 1.1.1.37; MALATE-DEH-RXN)
   enzyme: malate dehydrogenase, encoded by TuG1812G0100003910.01, TuG1812G0100004507.01, TuG1812G0700004155.01, TuG1812G0300001219.01, TuG1812S0001828200.01, TuG1812S0002471800.01, TuG1812S0003507600.01, TuG1812G0500000192.01, TuG1812G0300002812.01, TuG1812G0300003318.01, TuG1812G0100001531.01, TuG1812G0700000729.01
3. acetyl-CoA + H2O + oxaloacetate => citrate + coenzyme A + H+ (EC 2.3.3.3, 2.3.3.16, 2.3.3.1; CITSYN-RXN)
   enzyme: citrate synthase, encoded by TuG1812G0600001765.01, TuG1812G0500004362.01, TuG1812G0500001679.01, TuG1812G0700000883.01
4. citrate <=> cis-aconitate + H2O (EC 4.2.1.3; ACONITATEDEHYDR-RXN)
   enzyme: aconitase, encoded by TuG1812G0700002360.01, TuG1812G0300000553.01, TuG1812S0003028900.01, TuG1812S0003357700.01, TuG1812G0300002097.01
5. cis-aconitate + H2O <=> D-threo-isocitrate (EC 4.2.1.3; ACONITATEHYDR-RXN)
   enzyme: aconitase, encoded by TuG1812G0700002360.01, TuG1812G0300000553.01, TuG1812S0003028900.01, TuG1812S0003357700.01, TuG1812G0300002097.01
6. NAD+ + D-threo-isocitrate => 2-oxoglutarate + NADH + CO2 (EC 1.1.1.286, 1.1.1.41; ISOCITRATE-DEHYDROGENASE-NAD+-RXN)
   enzyme: isocitrate dehydrogenase, encoded by TuG1812G0200005999.01, TuG1812G0600002354.01, TuG1812G0600002456.01, TuG1812G0600002457.01, TuG1812G0600002460.01, TuG1812S0003446900.01, TuG1812G0300002770.01, TuG1812G0200003847.01, TuG1812G0200004115.01
7. 2-oxoglutarate + coenzyme A + NAD+ => succinyl-CoA + CO2 + NADH (EC 1.2.1.105; 2OXOGLUTARATEDEH-RXN)
   no enzyme is linked to this step in the database
8. succinyl-CoA + ADP + phosphate <=> succinate + coenzyme A + ATP (EC 6.2.1.5; SUCCCOASYN-RXN)
   enzyme: succinyl-CoA synthetase, encoded by TuG1812G0200002049.01
9. an electron-transfer quinone + succinate [in] <=> an electron-transfer quinol + fumarate [in] (EC 1.3.5.1; RXN-14971; location: inner membrane (sensu Gram-negative Bacteria))
   enzyme: succinate dehydrogenase, encoded by TuG1812G0500003469.01, TuG1812G0700003449.01, TuG1812S0000827500.01, TuG1812U0000192900.01, TuG1812G0500004339.01, TuG1812G0500000890.01, TuG1812G0200002736.01, TuG1812G0500002260.01

Genes (40): TuG1812G0400001818.01, TuG1812G0100003910.01, TuG1812G0100004507.01, TuG1812G0700004155.01, TuG1812G0300001219.01, TuG1812S0001828200.01, TuG1812S0002471800.01, TuG1812S0003507600.01, TuG1812G0500000192.01, TuG1812G0300002812.01, TuG1812G0300003318.01, TuG1812G0100001531.01, TuG1812G0700000729.01, TuG1812G0600001765.01, TuG1812G0500004362.01, TuG1812G0500001679.01, TuG1812G0700000883.01, TuG1812G0700002360.01, TuG1812G0300000553.01, TuG1812S0003028900.01, TuG1812S0003357700.01, TuG1812G0300002097.01, TuG1812G0200005999.01, TuG1812G0600002354.01, TuG1812G0600002456.01, TuG1812G0600002457.01, TuG1812G0600002460.01, TuG1812S0003446900.01, TuG1812G0300002770.01, TuG1812G0200003847.01, TuG1812G0200004115.01, TuG1812G0200002049.01, TuG1812G0500003469.01, TuG1812G0700003449.01, TuG1812S0000827500.01, TuG1812U0000192900.01, TuG1812G0500004339.01, TuG1812G0500000890.01, TuG1812G0200002736.01, TuG1812G0500002260.01

Identifier: PWY-5690
Synonyms: TCA cycle -- aerobic respiration; tricarboxylic acid cycle; citric acid cycle; Szent-Gyorgyi-Krebs cycle; Krebs cycle
Pathway class: TCA cycle
Part of: superpathway of cytosolic glycolysis (plants), pyruvate dehydrogenase and TCA cycle
Evidence in the reference record: computational

Summary (from the reference record of this pathway):
One of the main differences between the eukaryotic TCA cycle (described in this pathway) and the prokaryotic TCA cycle I (prokaryotic) is that the later contains an alternative route between (S)-malate and oxaloacetate, catalyzed by the enzyme malate:quinone oxidoreductase (EC 1.1.99.16). That enzyme is found in some bacteria, but is absence from most eukaryotes, in which the reaction is catalyzed only by the mitochondrial malate dehydrogenase (EC 1.1.1.37). Another difference concerns the enzyme isocitrate dehydrogenase. Prokaryotes possess only an isocitrate dehydrogenase (NADP-dependent) form, which supports both respiration via the TCA cycle and glutamate biosynthesis for anabolic reactions. Eukaryotes, on the other hand, have two types of the enzyme - NADP-dependent forms (EC 1.1.1.42) and NAD-dependent forms (EC 1.1.1.41). It has been shown that the NADP-dependent enzymes are involved primarily in glutamate biosynthesis, while the NAD-dependent enzymes are involved in respiration [PMID 2198251].
